Chorismate biosynthesis in Branchiibius hedensis

Class: Metabolic intermediate biosynthesis. Proteins placed by automatic annotation (unreviewed entries).

Sub-pathway: chorismate from D-erythrose 4-phosphate and phosphoenolpyruvate
Step 1 of 7: 3-deoxy-7-phosphoheptulonate synthase (EC 2.5.1.54). Genes: SAMN04489750_0940 (A0A2Y8ZP00)
  D-erythrose 4-phosphate + phosphoenolpyruvate + H2O = 7-phospho-2-dehydro-3-deoxy-D-arabino-heptonate + phosphate [RHEA:14717]
Step 2 of 7: 3-dehydroquinate synthase (EC 4.2.3.4). Genes: aroB (SAMN04489750_1471, A0A2Y8ZS82)
  7-phospho-2-dehydro-3-deoxy-D-arabino-heptonate = 3-dehydroquinate + phosphate [RHEA:21968]
Step 3 of 7: 3-dehydroquinate dehydratase (EC 4.2.1.10). Genes: aroQ (SAMN04489750_3522, A0A2Y9BUR1)
  3-dehydroquinate = 3-dehydroshikimate + H2O [RHEA:21096]
Step 5 of 7: shikimate kinase (EC 2.7.1.71). Genes: aroK (SAMN04489750_1472, A0A2Y8ZV32)
  shikimate + ATP = 3-phosphoshikimate + ADP + H(+) [RHEA:13121]
Step 6 of 7: 3-phosphoshikimate 1-carboxyvinyltransferase (EC 2.5.1.19). Genes: aroA (SAMN04489750_0500, A0A2Y8ZTP9)
  3-phosphoshikimate + phosphoenolpyruvate = 5-O-(1-carboxyvinyl)-3-phosphoshikimate + phosphate [RHEA:21256]
Step 7 of 7: chorismate synthase (EC 4.2.3.5). Genes: aroC (SAMN04489750_1473, A0A2Y8ZPA9)
  5-O-(1-carboxyvinyl)-3-phosphoshikimate = chorismate + phosphate [RHEA:21020]
